Organism: Homo sapiens
Evidence: text mining, prediction, high-throughput screens or automatic expansion of pathway diagrams; not curated as such by hand

Text-mined or predicted regulation:
- TP53 (Cellular tumor antigen p53) regulates transcription of [this gene product] [PAZAR, DoRothEA confidence D; PMID 21394211]
- Transcription factors without a cited paper, each regulates transcription of [this gene product]: CEBPA, CTCF, E2F4, FOS, FOXP1, HNF4A, PRDM14, RUNX1, SPI1, STAT1, TFAP2C, VDR, ZNF263 [PAZAR, DoRothEA confidence D]; E2F6 [ENCODE-proximal]; EGR1 [ENCODE-proximal, PAZAR, DoRothEA confidence D]

Target: DYRK3
Identifier: O43781
Protein name: Dual specificity tyrosine-phosphorylation-regulated kinase 3